A KEGG organism pathway
Organism: Shewanella aegiceratis (Prokaryotes > Bacteria > other Gammaproteobacteria > Shewanella)
Genes are placed on KEGG's reference pathway by orthology. The organism may not use every step.

## Reactions
* Phosphatidylcholine <=> Arachidonate. Phosphatidylcholine + H2O <=> 1-Acyl-sn-glycero-3-phosphocholine + Arachidonate (R01317, EC 3.1.1.4). Catalysed by phospholipase A1/A2: K0H80_03410.
* Leukotriene A4 => Leukotriene B4. Leukotriene A4 + H2O <=> Leukotriene B4 (R03057, EC 3.3.2.6). Catalysed by leukotriene-A4 hydrolase: K0H80_13990.

Name of this pathway: Arachidonic acid metabolism - Shewanella aegiceratis
KEGG pathway saeg00590
Class: Metabolism > Lipid metabolism
